# Carbohydrate metabolism > oxidative pentose phosphate pathway > non-oxidative phase > ribulose-phosphate 3-epimerase

Organism: Utricularia gibba
Source: MapMan bin assignment (PLAZA 5.0)

Genes assigned to this bin (1):
- unitig_8.g4492

Identifier: 3.9.2.2
Parent bin: Carbohydrate metabolism > oxidative pentose phosphate pathway > non-oxidative phase
